Pentose phosphate pathway in Hylemonella gracilis ATCC 19624

Class: Carbohydrate degradation. Proteins placed by automatic annotation (unreviewed entries).

Sub-pathway: D-ribose 5-phosphate from D-ribulose 5-phosphate (non-oxidative stage)
Step 1 of 1: ribose-5-phosphate isomerase (EC 5.3.1.6). Genes: rpiA (HGR_12597, F3KVN2)
  aldehydo-D-ribose 5-phosphate = D-ribulose 5-phosphate [RHEA:14657]

Sub-pathway: D-glyceraldehyde 3-phosphate and beta-D-fructose 6-phosphate from D-ribose 5-phosphate and D-xylulose 5-phosphate (non-oxidative stage)
Step 2 of 3: transaldolase (EC 2.2.1.2). Genes: tal (HGR_10690, F3KUK4)
  D-sedoheptulose 7-phosphate + D-glyceraldehyde 3-phosphate = D-erythrose 4-phosphate + beta-D-fructose 6-phosphate [RHEA:17053]

Sub-pathway: D-ribulose 5-phosphate from D-glucose 6-phosphate (oxidative stage)
Step 1 of 3: glucose-6-phosphate dehydrogenase (NADP(+)) (EC 1.1.1.49); glucose-6-phosphate dehydrogenase [NAD(P)(+)] (EC 1.1.1.363). Genes: zwf (HGR_10460, F3KUF8), zwf (HGR_13719, F3KWA6)
  D-glucose 6-phosphate + NADP(+) = 6-phospho-D-glucono-1,5-lactone + NADPH + H(+) [RHEA:15841]
Step 2 of 3: 6-phosphogluconolactonase (EC 3.1.1.31). Genes: pgl (HGR_10455, F3KUF7)
  6-phospho-D-glucono-1,5-lactone + H2O = 6-phospho-D-gluconate + H(+) [RHEA:12556]
